Organism: Aegilops tauschii
Source: MapMan bin assignment (PLAZA 5.0)

Genes assigned to this bin (3):
- AET7Gv21100300
- AET4Gv20397800
- AET5Gv21032200

MapMan bin: Nutrient uptake > phosphorus assimilation > phosphate uptake > phosphate transporter trafficking factor (PHF1)
Identifier: 25.3.2.3
Parent bin: Nutrient uptake > phosphorus assimilation > phosphate uptake
